# Methane metabolism - Mycoplasma parvum
KEGG pathway mpv00680
Organism: Mycoplasma parvum (Prokaryotes > Bacteria > Mycoplasmatota > Mycoplasma)
Genes are placed on KEGG's reference pathway by orthology. The organism may not use every step.
Only part of this genome's gene assignments is listed here.
Class: Metabolism > Energy metabolism

## Formaldehyde assimilation, ribulose monophosphate pathway (module M00345, partly present)
1. D-Ribulose 5-phosphate + Formaldehyde => D-arabino-Hex-3-ulose 6-phosphate. Reaction R05338.
2. D-arabino-Hex-3-ulose 6-phosphate => D-Fructose 6-phosphate. Reaction R05339.
3. D-Fructose 6-phosphate => D-Fructose 1,6-bisphosphate. ATP + D-Fructose 6-phosphate <=> ADP + D-Fructose 1,6-bisphosphate (R00756, EC 2.7.1.11). Catalysed by 6-phosphofructokinase 1: PRV_02130.
4. D-Fructose 1,6-bisphosphate <=> D-Glyceraldehyde 3-phosphate. D-Fructose 1,6-bisphosphate <=> Glycerone phosphate + D-Glyceraldehyde 3-phosphate (R01068, EC 4.1.2.13). Catalysed by fructose-bisphosphate aldolase, class II: PRV_01460.

## Further reactions
* 2-Phospho-D-glycerate <=> Phosphoenolpyruvate. 2-Phospho-D-glycerate <=> Phosphoenolpyruvate + H2O (R00658, EC 4.2.1.11). Catalysed by enolase 1/2/3: PRV_02135.
* 2-Phospho-D-glycerate <=> 3-Phospho-D-glycerate (R01518, EC 5.4.2.12). Catalysed by 2,3-bisphosphoglycerate-independent phosphoglycerate mutase: PRV_02840.
